Pathway: beta-Alanine metabolism - Allobosea vestrisii
KEGG pathway bves00410
Organism: Allobosea vestrisii (Prokaryotes > Bacteria > Alphaproteobacteria > Allobosea)
The steps and any description are KEGG's general ones. This genome's genes are matched to them by orthology.
Class: Metabolism > Metabolism of other amino acids

Reactions
* Propanoyl-CoA <=> Propenoyl-CoA. Electron-transferring flavoprotein + Propanoyl-CoA <=> Reduced electron-transferring flavoprotein + Propenoyl-CoA (R04432, EC 1.3.8.1). Catalysed by butyryl-CoA dehydrogenase: QO058_23260.
* Propenoyl-CoA <=> 3-Hydroxypropionyl-CoA. 3-Hydroxypropionyl-CoA <=> Propenoyl-CoA + H2O (R03045, EC 4.2.1.17). Catalysed by enoyl-CoA hydratase: QO058_16545; 3-hydroxyacyl-CoA dehydrogenase / enoyl-CoA hydratase / 3-hydroxybutyryl-CoA epimerase: QO058_22610.
* 3-Oxopropanoate => Acetyl-CoA. 3-Oxopropanoate + CoA + NAD+ <=> Acetyl-CoA + CO2 + NADH + H+ (R00705, EC 1.2.1.18, 1.2.1.27). Catalysed by malonate-semialdehyde dehydrogenase (acetylating) / methylmalonate-semialdehyde dehydrogenase: QO058_21850.
* 3-Oxopropanoate => Acetyl-CoA. 3-Oxopropanoate + CoA + NADP+ <=> Acetyl-CoA + CO2 + NADPH + H+ (R00706, EC 1.2.1.18). Catalysed by malonate-semialdehyde dehydrogenase (acetylating) / methylmalonate-semialdehyde dehydrogenase: QO058_21850.
* 3-Oxopropanoate <=> beta-Alanine. L-Alanine + 3-Oxopropanoate <=> Pyruvate + beta-Alanine (R00907, EC 2.6.1.18). Catalysed by beta-alanine--pyruvate transaminase: QO058_13710, QO058_20895, QO058_22625.
* beta-Alanine => Pantothenate. ATP + (R)-Pantoate + beta-Alanine <=> AMP + Diphosphate + Pantothenate (R02473, EC 6.3.2.1). Catalysed by pantoate--beta-alanine ligase: panC (QO058_03175).
* Malonyl-CoA => Acetyl-CoA. Malonyl-CoA <=> Acetyl-CoA + CO2 (R00233, EC 4.1.1.9). Catalysed by malonyl-CoA decarboxylase: QO058_24835, QO058_29595, QO058_29700.
* 5,6-Dihydrouracil <=> 3-Ureidopropionate. 5,6-Dihydrouracil + H2O <=> 3-Ureidopropionate (R02269, EC 3.5.2.2). Catalysed by dihydropyrimidinase: hydA (QO058_20095).
* 3-Ureidopropionate <=> beta-Alanine. 3-Ureidopropionate + H2O <=> beta-Alanine + CO2 + Ammonia (R00905, EC 3.5.1.6). Catalysed by beta-ureidopropionase / N-carbamoyl-L-amino-acid hydrolase: QO058_10535, QO058_17365, QO058_20140, QO058_24720.
* 3-Aminopropanal => beta-Alanine. 3-Aminopropanal + NAD+ + H2O <=> beta-Alanine + NADH + H+ (R00904, EC 1.2.1.3). Catalysed by aldehyde dehydrogenase (NAD+): QO058_11695, QO058_24170, QO058_26035.
* 4-Aminobutyraldehyde => 4-Aminobutanoate. 4-Aminobutyraldehyde + NAD+ + H2O <=> 4-Aminobutanoate + NADH + H+ (R02549, EC 1.2.1.3). Catalysed by aldehyde dehydrogenase (NAD+): QO058_11695, QO058_24170, QO058_26035.
